Pyrimidine metabolism in Candidatus Koribacter versatilis Ellin345
Subsystem of KBase model GCF_000014005.1, a genome-scale metabolic model of Candidatus Koribacter versatilis Ellin345. It holds 32 reactions and 28 genes.
The model file names no subsystems; reactions are grouped by the subsystem or pathway that their identifiers have in BiGG, VMH, KEGG or MetaCyc, so a group may be only a fragment of its pathway.

1. ATP:CMP phosphotransferase (rxn00364_c0), EC 2.7.4.14, 2.7.4.25
   ATP + CMP + H+ <=> ADP + CDP  (cytosol)
   Genes: ACID345_RS16635 and ACID345_RS20225

2. ATP:CDP phosphotransferase (rxn00409_c0), EC 2.7.4.6
   ATP + CDP <=> ADP + CTP  (cytosol)
   Genes: ACID345_RS20060

3. UTP:ammonia ligase(ADP-forming) (rxn00410_c0), EC 6.3.4.2
   ATP + NH3 + UTP <=> ADP + Phosphate + CTP + 2 H+  (cytosol)
   Genes: ACID345_RS14725 and ACID345_RS19000

4. CTP aminohydrolase (rxn00407_c0), EC 3.5.4.13
   H2O + CTP + H+ => NH3 + UTP  (cytosol)
   Genes: ACID345_RS06100

5. UTP:L-glutamine amido-ligase (ADP-forming) (rxn00412_c0), EC 6.3.4.2
   H2O + ATP + L-Glutamine + UTP => ADP + Phosphate + L-Glutamate + CTP + 2 H+  (cytosol)
   Genes: ACID345_RS14725 and ACID345_RS19000

6. 2'-Deoxyuridine 5'-triphosphate:oxydized-thioredoxin 2'-oxidoreductase (rxn05235_c0), EC 1.17.4.2
   CTP + trdrd => H2O + dCTP + trdox  (cytosol)

7. ATP:dCDP phosphotransferase (rxn01673_c0), EC 2.7.4.6
   ATP + dCDP <=> ADP + dCTP  (cytosol)
   Genes: ACID345_RS20060

8. dCTP aminohydrolase (rxn01672_c0), EC 3.5.4.13
   H2O + H+ + dCTP => NH3 + dUTP  (cytosol)
   Genes: ACID345_RS06100

9. ATP:dUDP phosphotransferase (rxn01678_c0), EC 2.7.4.6
   ATP + dUDP <=> ADP + dUTP  (cytosol)
   Genes: ACID345_RS20060

10. dUTP nucleotidohydrolase (rxn01519_c0), EC 3.6.1.19, 3.6.1.23
   H2O + dUTP => PPi + 2 H+ + dUMP  (cytosol)
   Genes: ACID345_RS10170

11. 5,10-methylenetetrahydrofolate,NADPH:dUMP C-methyltransferase (rxn04464_c0), EC 2.1.1.148
   5-10-Methylenetetrahydrofolate + dUMP + FADH2 => FAD + H+ + Tetrahydrofolate + dTMP  (cytosol)

12. ATP:dTMP phosphotransferase (rxn01513_c0), EC 2.7.4.12, 2.7.4.13, 2.7.4.9
   ATP + H+ + dTMP <=> ADP + dTDP  (cytosol)
   Genes: ACID345_RS19810 and ACID345_RS16665

13. ATP:dTDP phosphotransferase (rxn01512_c0), EC 2.7.4.6
   ATP + dTDP <=> ADP + TTP  (cytosol)
   Genes: ACID345_RS20060

14. NADPH:oxidized-thioredoxin oxidoreductase (rxn05289_c0), EC 1.6.4.5, 1.8.1.9
   NADPH + H+ + trdox <=> NADP + trdrd  (cytosol)
   Genes: ACID345_RS08960 and ACID345_RS02415 and ACID345_RS06885 and ACID345_RS13845

15. UTP:cytidine 5'-phosphotransferase (rxn00368_c0), EC 2.7.1.48
   UTP + Cytidine <=> UDP + CMP + H+  (cytosol)
   Genes: ACID345_RS15750

16. ATP:UDP phosphotransferase (rxn00117_c0), EC 2.7.4.6
   ATP + UDP <=> ADP + UTP  (cytosol)
   Genes: ACID345_RS20060

17. ATP:dCMP phosphotransferase (rxn01219_c0), EC 2.7.4.14, 2.7.4.25
   ATP + H+ + dCMP <=> ADP + dCDP  (cytosol)
   Genes: ACID345_RS16635 and ACID345_RS20225

18. Orotidine-5'-phosphate:diphosphate phospho-alpha-D-ribosyl-transferase (rxn01362_c0), EC 2.4.2.10
   PRPP + Orotate => PPi + H+ + Orotidylic acid  (cytosol)
   Genes: ACID345_RS06050

19. orotidine-5'-phosphate carboxy-lyase (UMP-forming) (rxn00710_c0), EC 4.1.1.23
   H+ + Orotidylic acid => CO2 + UMP  (cytosol)
   Genes: ACID345_RS13360

20. GTP:uridine 5'-phosphotransferase (rxn00713_c0), EC 2.7.1.48
   GTP + Uridine <=> GDP + H+ + UMP  (cytosol)
   Genes: ACID345_RS15750

21. ATP:uridine 5'-phosphotransferase (rxn00709_c0), EC 2.7.1.48
   ATP + Uridine <=> ADP + H+ + UMP  (cytosol)
   Genes: ACID345_RS15750

22. ITP:uridine 5'-phosphotransferase (rxn00715_c0), EC 2.7.1.48
   ITP + Uridine <=> H+ + IDP + UMP  (cytosol)
   Genes: ACID345_RS15750

23. ITP:cytidine 5'-phosphotransferase (rxn00707_c0), EC 2.7.1.48
   ITP + Cytidine <=> CMP + H+ + IDP  (cytosol)
   Genes: ACID345_RS16635 and ACID345_RS20225

24. ATP:UMP phosphotransferase (rxn00119_c0), EC 2.7.4.14, 2.7.4.22, 2.7.4.4
   ATP + H+ + UMP => ADP + UDP  (cytosol)

25. (S)-Dihydroorotate amidohydrolase (rxn01465_c0), EC 3.5.2.3
   H2O + S-Dihydroorotate <=> H+ + N-Carbamoyl-L-aspartate  (cytosol)
   Genes: ACID345_RS21555

26. GTP:cytidine 5'-phosphotransferase (rxn00369_c0), EC 2.7.1.-, 2.7.1.48
   GTP + Cytidine <=> GDP + CMP + H+  (cytosol)
   Genes: ACID345_RS15750

27. hydrogen-carbonate:L-glutamine amido-ligase (ADP-forming, carbamate-phosphorylating) (rxn00414_c0), EC 6.3.5.5
   H2O + 2 ATP + L-Glutamine + H2CO3 => 2 ADP + Phosphate + L-Glutamate + 2 H+ + Carbamoylphosphate  (cytosol)
   Genes: ACID345_RS11305 and ACID345_RS11320

28. Carbamoyl-phosphate:L-aspartate carbamoyltransferase (rxn01018_c0), EC 2.1.3.2
   L-Aspartate + Carbamoylphosphate => Phosphate + H+ + N-Carbamoyl-L-aspartate  (cytosol)
   Genes: ACID345_RS23770 and ACID345_RS09330

29. ATP:cytidine 5'-phosphotransferase (rxn00365_c0), EC 2.7.1.-, 2.7.1.213, 2.7.1.48
   ATP + Cytidine <=> ADP + CMP + H+  (cytosol)
   Genes: ACID345_RS15750

30. deoxyuridine:orthophosphate 2-deoxy-D-ribosyltransferase (rxn01799_c0), EC 2.4.2.1, 2.4.2.23, 2.4.2.3
   Phosphate + Deoxyuridine <=> Uracil + deoxyribose-1-phosphate  (cytosol)
   Genes: ACID345_RS15755

31. uracil hydro-lyase (adding D-ribose 5-phosphate;pseudouridine-5'-phosphate-forming) (rxn00776_c0), EC 3.2.-.-, 4.2.1.70
   Uracil + ribose-5-phosphate => H2O + Pseudouridine 5'-phosphate  (cytosol)
   Genes: (ACID345_RS07440 and ACID345_RS11350) or (ACID345_RS17270 and ACID345_RS08365 and ACID345_RS25890)

32. UMP:diphosphate phospho-alpha-D-ribosyltransferase (rxn00711_c0), EC 2.4.2.9
   Uracil + PRPP => PPi + H+ + UMP  (cytosol)
   Genes: ACID345_RS23765

Genes: ACID345_RS16635, ACID345_RS20225, ACID345_RS20060, ACID345_RS13360, ACID345_RS06050, ACID345_RS21555, ACID345_RS15750, ACID345_RS07440, ACID345_RS11350, ACID345_RS17270, ACID345_RS08365, ACID345_RS25890, ACID345_RS23765, ACID345_RS14725, ACID345_RS19000, ACID345_RS23770, ACID345_RS09330, ACID345_RS06100, ACID345_RS11305, ACID345_RS11320, ACID345_RS15755, ACID345_RS10170, ACID345_RS19810, ACID345_RS16665, ACID345_RS08960, ACID345_RS02415, ACID345_RS06885, ACID345_RS13845